Target: A6HG90
Organism: Rattus norvegicus (translated from human by orthology)
Identifier: A6HG90

Regulation collected from pathway and interaction resources:
1. Signalling regulators without a cited paper, each activates A6HG90: A0A8I6A6S0, Prkcz [PhosphoNetworks, Wang]
2. Binding partners, no direction known: A0A0G2K4N8 [HPRD, SPIKE; PMID 14667819, 16189514]